snk
Organism: Drosophila melanogaster
Protein name: Serine protease snk

Receptors in cell-cell communication lists:
- Sfp24F: listed by FlyPhoneDB2; other; moderate rank; prediction
- scb (Integrin alpha-PS3): listed by FlyPhoneDB2; other; moderate rank; prediction